AGORA2 Enterococcus faecalis ERR1204025: Reactions with no subsystem
Organism: Enterococcus faecalis ERR1204025
11 reactions and 11 genes.

- ADP [cytosol] + 4 proton [extracellular space] + hydrogenphosphate [cytosol] => ATP [cytosol] + Water [cytosol] + 3 proton [cytosol]. ATP synthase (four protons for one ATP) (EC 3.6.3.14), encoded by unknown gene and ERR1204025.contigs.RAST.CDS.2439 and unknown gene and ERR1204025.contigs.RAST.CDS.2440 and ERR1204025.contigs.RAST.CDS.2438 and ERR1204025.contigs.RAST.CDS.2436 and unknown gene and ERR1204025.contigs.RAST.CDS.2437 and unknown gene.
- 2 proton [cytosol] + 0.5 O2 [cytosol] + Ubiquinol-8 [cytosol] => Water [cytosol] + 2 proton [extracellular space] + Ubiquinone-8 [cytosol]. cytochrome oxidase bd (ubiquinol-8: 2 protons) (EC 1.10.3.14), encoded by (ERR1204025.contigs.RAST.CDS.1890 and ERR1204025.contigs.RAST.CDS.1891) or unknown genes and ERR1204025.contigs.RAST.CDS.1889 and unknown gene and ERR1204025.contigs.RAST.CDS.1888).
- Reduced ferredoxin + Nicotinamide adenine dinucleotide phosphate => Oxidized ferredoxin + proton + Nicotinamide adenine dinucleotide phosphate - reduced in the cytosol. frdo (EC 1.18.1.2), no gene assigned.
- Hydrogen [cytosol] + 2 proton [cytosol] + Ubiquinone-8 [cytosol] => 2 proton [extracellular space] + Ubiquinol-8 [cytosol]. hydrogenase (ubiquinone-8: 2 protons) (EC 1.12.99.6), encoded by unknown gene and ERR1204025.contigs.RAST.CDS.1891 and unknown genes.
- proton + Nicotinamide adenine dinucleotide - reduced + Ubiquinone-8 => Nicotinamide adenine dinucleotide + Ubiquinol-8 in the cytosol. NADH dehydrogenase (ubiquinone-8 ) (EC 1.6.5.3), encoded by ERR1204025.contigs.RAST.CDS.1885 or ERR1204025.contigs.RAST.CDS.1208.
- 2 proton [cytosol] + Menaquinol 8 [cytosol] + 0.5 O2 [cytosol] => Water [cytosol] + 2 proton [extracellular space] + Menaquinone 8 [cytosol]. cytochrome oxidase bd (menaquinol-8: 2 protons) (EC 1.10.3.12), encoded by ERR1204025.contigs.RAST.CDS.1891 or ERR1204025.contigs.RAST.CDS.1890.
- proton + Menaquinone 8 + Nicotinamide adenine dinucleotide - reduced => Menaquinol 8 + Nicotinamide adenine dinucleotide in the cytosol. NADH dehydrogenase (menaquinone-8 & 0 protons) (EC 1.6.5.3), encoded by ERR1204025.contigs.RAST.CDS.1885 or ERR1204025.contigs.RAST.CDS.1208.
- proton + Menaquinol 8 + Trimethylamine N-oxide => Water + Menaquinone 8 + trimethylamine in the cytosol. Trimethylamine N-oxide reductase (menaquinol 8) (EC 1.6.6.9), no gene assigned.
- 0.0030965 10-Formyltetrahydrofolate + 0.0030965 2-Demethylmenaquinone 8 + 0.0030965 5-Methyltetrahydrofolate + 0.0030965 acyl carrier protein + 0.025011 Peptidoglycan polymer (n subunits) + 0.0030965 Adenosylcobalamin + 0.42793 L-alanine + 0.0030965 S-Adenosyl-L-methionine + 0.2467 L-arginine + 0.20083 L-asparagine + 0.20083 L-aspartate + 40.1102 ATP + 0.0030965 calcium(2+) + 0.0030965 Chloride + 0.010648 cardiolipin (tetraoctadecanoyl, n-C18:0) + 0.010648 cardiolipin (14-methyl-hexadecanoyl, anteiso-C17) + 0.010648 cardiolipin (15-methyl-hexadecanoyl, iso-C17) + 0.0030965 Coenzyme A + 0.0030965 Co2+ + 0.084104 CTP + 0.0030965 Cu2+ + 0.076147 L-cysteine + 0.020145 dATP + 0.011901 dCTP + 0.011901 dGTP + DNA replication + 0.020145 dTTP + 0.0030965 Flavin adenine dinucleotide oxidized + 0.0030965 Fe2+ + 0.0030965 Fe3+ + 0.21909 L-glutamine + 0.21909 L-glutamate + 0.50987 Glycine + 0.001806 glycerol teichoic acid (n=45), linked, unsubstituted + 0.001806 glycerol teichoic acid (n=45), linked, D-ala substituted + 0.001806 glycerol teichoic acid (n=45), linked, glucose substituted + 0.0030965 Reduced glutathione + 0.13541 GTP + 35.5403 Water + 0.079264 L-histidine + 0.2418 L-isoleucine + 0.0030965 potassium + 0.37539 L-leucine + 0.28544 L-lysine + 0.1278 L-methionine + 0.0030965 magnesium + 0.0030965 Mn2+ + 0.0030965 Menaquinone 8 + 0.0030965 Nicotinamide adenine dinucleotide + 0.0030965 Nicotinamide adenine dinucleotide phosphate + 0.010648 phosphatidylethanolamine (dioctadecanoyl, n-C18:0) + 0.010648 Phosphatidylethanolamine (14-methyl-hexadecanoyl, anteiso-C17) + 0.010648 Phosphatidylethanolamine (15-methyl-hexadecanoyl, iso-C17) + 0.010648 Phosphatidylglycerol (dioctadecanoyl, n-C18:0) + 0.010648 Phosphatidylglycerol (14-methyl-hexadecanoyl, anteiso-C17) + 0.010648 Phosphatidylglycerol (15-methyl-hexadecanoyl, iso-C17) + 0.15452 L-phenylalanine + 0.0030965 Protoheme + 0.18435 L-proline + Protein biosynthesis + 0.0030965 Putrescine + 0.0030965 Pyridoxal 5-phosphate + 0.0030965 Ubiquinone-8 + 0.0030965 Riboflavin + RNA transcription + 0.17946 L-serine + 0.0030965 Siroheme + 0.0030965 sulfate + 0.0030965 Spermidine + 0.001885 minor teichoic acid (acetylgalactosamine glucose phosphate, n=30) + 0.0030965 5,6,7,8-Tetrahydrofolate + 0.0030965 Thiamine diphosphate + 0.21107 L-threonine + 0.047202 L-tryptophan + 0.12068 L-tyrosine + 0.025011 Undecaprenyl diphosphate + 0.090832 UTP + 0.35223 L-valine + 0.0030965 Zinc => 0.025011 Peptidoglycan polymer (n-1 subunits) + 40 ADP + 0.0030965 apoprotein + Produced biomass + 0.0030965 Cobinamide + 0.0030965 5,6-Dimethylbenzimidazole + 40 proton + 39.9969 hydrogenphosphate + 0.48461 Diphosphate in the cytosol. bio1, no gene assigned.
- 2-Demethylmenaquinone 8 + proton + Nicotinamide adenine dinucleotide - reduced => 2-Demethylmenaquinol 8 + Nicotinamide adenine dinucleotide in the cytosol. NADH dehydrogenase (demethylmenaquinone-8 & 0 protons) (EC 1.6.5.3), encoded by ERR1204025.contigs.RAST.CDS.1208 or ERR1204025.contigs.RAST.CDS.1885.
- 2-Demethylmenaquinol 8 + proton + Trimethylamine N-oxide => 2-Demethylmenaquinone 8 + Water + trimethylamine in the cytosol. Trimethylamine N-oxide reductase (demethylmenaquinol 8) (EC 1.6.6.9), no gene assigned.